Organism: Legionella steelei. Proteins placed by automatic annotation (unreviewed entries).

Member: 3-hydroxyisobutyrate dehydrogenase (EC 1.1.1.31). Genes: Lste_2471 (A0A0W0ZJQ8)
  3-hydroxy-2-methylpropanoate + NAD(+) = 2-methyl-3-oxopropanoate + NADH + H(+) [RHEA:17681]

Pathway: L-valine degradation (amino-acid degradation) in Legionella steelei.
